Potri.008G197000 targets
Populus trichocarpa, PlantRegMap

Method: promoter scan with the factor's binding motif, no further support

Genes with the motif in their promoter (195):
Potri.001G057100, Potri.001G140900, Potri.001G147100, Potri.001G150600, Potri.001G164000, Potri.001G172700, Potri.001G173600, Potri.001G200700, Potri.001G223200, Potri.001G230600, Potri.001G256600, Potri.001G308500, Potri.001G311700, Potri.001G323400, Potri.001G327000, Potri.001G331400, Potri.001G361500, Potri.001G366400, Potri.001G369600, Potri.001G431400, Potri.001G448900, Potri.002G007100, Potri.002G018400, Potri.002G023400, Potri.002G038800,
Potri.002G064600, Potri.002G069100, Potri.002G071400, Potri.002G088900, Potri.002G123600, Potri.002G129100, Potri.002G133300, Potri.002G137900, Potri.002G155800, Potri.002G171200, Potri.002G198600, Potri.002G205300, Potri.002G261000, Potri.003G015900, Potri.003G017600, Potri.003G045500, Potri.003G074200, Potri.003G074300, Potri.003G094700, Potri.003G116800, Potri.003G120100, Potri.003G163600, Potri.003G169700, Potri.003G170000, Potri.003G174200,
Potri.003G221400, Potri.004G009100, Potri.004G009400, Potri.004G013200, Potri.004G023300, Potri.004G025300, Potri.004G030600, Potri.004G045600, Potri.004G057900, Potri.004G096000, Potri.004G148400, Potri.004G150900, Potri.004G168000, Potri.004G197900, Potri.004G230200, Potri.005G014700, Potri.005G017800, Potri.005G025700, Potri.005G093500, Potri.005G096200, Potri.005G147400, Potri.005G186400, Potri.006G007200, Potri.006G022600, Potri.006G144200,
Potri.006G157700, Potri.006G157800, Potri.006G215800, Potri.006G217500, Potri.006G263800, Potri.007G034000, Potri.007G069800, Potri.007G082000, Potri.007G088800, Potri.008G015500, Potri.008G019500, Potri.008G031200, Potri.008G033200, Potri.008G089400, Potri.008G108200, Potri.008G150600, Potri.008G154500, Potri.008G155600, Potri.008G164900, Potri.008G190700, Potri.008G213700, Potri.008G216800, Potri.008G224800, Potri.009G050800, Potri.009G101000,
Potri.009G105000, Potri.009G129800, Potri.009G147000, Potri.009G157500, Potri.009G170600, Potri.010G003200, Potri.010G007600, Potri.010G021100, Potri.010G085800, Potri.010G098100, Potri.010G127100, Potri.010G148500, Potri.010G158100, Potri.010G165100, Potri.010G165800, Potri.010G170500, Potri.010G245600, Potri.010G250300, Potri.011G001800, Potri.011G021600, Potri.011G028200, Potri.011G039300, Potri.011G039400, Potri.011G065900, Potri.011G093400,
Potri.011G099300, Potri.011G100300, Potri.011G111600, Potri.011G112700, Potri.012G000200, Potri.012G008400, Potri.012G048600, Potri.012G062200, Potri.012G077100, Potri.012G077500, Potri.012G125200, Potri.013G023600, Potri.013G091200, Potri.013G105100, Potri.013G106700, Potri.013G120700, Potri.014G003100, Potri.014G054000, Potri.014G085600, Potri.014G087600, Potri.014G097300, Potri.014G130200, Potri.014G132300, Potri.015G016400, Potri.015G068400,
Potri.015G072600, Potri.015G090800, Potri.015G099000, Potri.016G000400, Potri.016G000500, Potri.016G004700, Potri.016G024800, Potri.016G078500, Potri.016G092400, Potri.016G131800, Potri.016G139100, Potri.016G143500, Potri.017G012600, Potri.017G042800, Potri.017G060000, Potri.017G129500, Potri.017G138700, Potri.018G004700, Potri.018G028900, Potri.018G057000, Potri.018G077400, Potri.018G116700, Potri.018G117600, Potri.018G117700, Potri.018G120800,
Potri.018G144900, Potri.018G152200, Potri.019G006100, Potri.019G043200, Potri.019G063800, Potri.019G089600, Potri.019G127100, Potri.T072800, Potri.T080100, Potri.T089700, Potri.T101800, Potri.T109400, Potri.T109800, Potri.T109900, Potri.T110200, Potri.T123000, Potri.T165500, Potri.T170400, Potri.T181800, Potri.T181900
